Organism: Cicer arietinum ICC4958
Source: Carietinum_icc4958Cyc enzyme list, placed on PMN pathways by enzyme name (computationally predicted pathway/genome database)

Steps:
1. S-adenosyl-L-methionine + H+ => S-adenosyl 3-(methylsulfanyl)propylamine + CO2 (EC 4.1.1.50)
   enzyme: S-adenosylmethionine decarboxylase, encoded by Ca_19088, Ca_05765, Ca_02309, Ca_04032
2. putrescine + S-adenosyl 3-(methylsulfanyl)propylamine => H+ + spermidine + S-methyl-5'-thioadenosine (EC 2.5.1.16)
   enzyme: spermidine synthase, encoded by Ca_13494, Ca_06023, Ca_01538, Ca_28369, Ca_04488, Ca_30205

Genes (10): Ca_19088, Ca_05765, Ca_02309, Ca_04032, Ca_13494, Ca_06023, Ca_01538, Ca_28369, Ca_04488, Ca_30205

The pathway described above is: spermidine biosynthesis I

Identifier: BSUBPOLYAMSYN-PWY
Synonyms: arginine degradation to spermidine; spermidine biosynthesis
Pathway class: Spermidine Biosynthesis
Part of: L-methionine salvage cycle I (bacteria and plants); superpathway of polyamine biosynthesis II; superpathway of polyamine biosynthesis
Linked pathways: putrescine -> putrescine biosynthesis I -> putrescine biosynthesis III; S-adenosyl-L-methionine -> S-adenosyl-L-methionine biosynthesis
Evidence in the reference record: experimental

Summary (from the reference record of this pathway):
General Information: The polyamines (the most common of which are putrescine, spermidine and spermine) are a group of positively charged organic polycations that are involved in many biological processes, including binding to nucleic acids, stabilizing membranes, and stimulating several enzymes. In plants, polyamines have been involved in senescence and morphogenesis [PMID 11537482]. Their specific molecular functions in vivo are however not yet fully understood. putrescine and spermidine are found in all life forms, and spermine is found mostly in eukaryotes. spermidine is formed by the addition of a propylamine moiety to putrescine, catalyzed by an aminopropyltransferase termed spermidine synthase. The propylamine group is transferred from S-adenosyl 3-(methylthio)propylamine, which is produced by the action of the pyruvoyl-containing enzyme adenosylmethionine decarboxylase. The other product of the aminopropyltransferase reaction is S-methyl-5'-thioadenosine (MTA), which is recycled back to L-methionine.
